Organism: Pisum sativum
Source: MapMan bin assignment (PLAZA 5.0)

Genes assigned to this bin (2):
- Psat5g240400
- Psat7g129040

MapMan bin: Protein translocation > mitochondrion > inner mitochondrion membrane TIM translocation system > component Tim17
Identifier: 23.2.3.4
Parent bin: Protein translocation > mitochondrion > inner mitochondrion membrane TIM translocation system
